Pyrimidine salvage in Globicatella sanguinis UMB0514

Genome GCF_002847845.2 (Bacilli); 9 of 11 orthologous groups present.

- Cdd, Cytidine deaminase (COG0295; EC 3.5.4.5): CYJ72_RS02100 (WP_066126361.1, 133 aa)
- SsnA, Cytosine deaminase (COG0402; EC 3.5.4.1): CYJ72_RS04875 (WP_284630808.1, 453 aa), CYJ72_RS08845 (WP_101813595.1, 454 aa), CYJ72_RS09140 (WP_284629481.1, 411 aa)
- Upp, Uracil phosphoribosyltransferase (COG0035; EC 2.4.2.9): CYJ72_RS03670 (WP_066124156.1, 212 aa)
- PyrR, Uracil phosphoribosyltransferase (COG2065; EC 2.4.2.9): CYJ72_RS00625 (WP_284630121.1, 179 aa)
- Udk, Uridine kinase (COG0572; EC 2.7.1.48): CYJ72_RS00175 (WP_284630908.1, 208 aa)
- DeoA, Thymidine phosphorylase (COG0213; EC 2.4.2.4): CYJ72_RS03650 (WP_284630517.1, 434 aa)
- NrdB, Ribonucleotide reductase beta subunit (COG0208; EC 1.17.4.1): CYJ72_RS08085 (WP_101812914.1, 323 aa)
- NrdA, Ribonucleotide reductase alpha subunit (COG0209; EC 1.17.4.1): CYJ72_RS08080 (WP_101812915.1, 730 aa)
- Tdk, Thymidine kinase (COG1435; EC 2.7.1.21): CYJ72_RS03695 (WP_101813277.1, 190 aa)
Not found in this genome: Udp (COG2820), URH1 (COG1957)
